Organism: Staphylococcus argenteus. Proteins placed by automatic annotation (unreviewed entries).

Sub-pathway: CO(2) and NH(3) from carbamoyl phosphate
Step 1 of 1: carbamate kinase (EC 2.7.2.2). Genes: yqeA (BN1326_60285, A0A7U7JU92), arcC (BN1326_150148, A0A7U7PWT9)
  hydrogencarbonate + NH4(+) + ATP = carbamoyl phosphate + ADP + H2O + H(+) [RHEA:10152]

Pathway: carbamoyl phosphate degradation (metabolic intermediate metabolism) in Staphylococcus argenteus.
